Glycosphingolipid biosynthesis - lacto and neolacto series - Cottoperca gobio
KEGG pathway cgob00601
Organism: Cottoperca gobio (Eukaryotes > Animals > Fishes > other Teleostei)
Projected from a reference pathway through KEGG orthologs, so not all of it need apply to this organism.
Class: Metabolism > Glycan biosynthesis and metabolism

## Glycosphingolipid biosynthesis, lacto-series, LacCer => Lc4Cer (module M00070, complete in this genome)
(1) Lactosylceramide => Lc3Cer. UDP-N-acetyl-D-glucosamine + Lactosylceramide <=> UDP + Lc3Cer (R05971, EC 2.4.1.206). Catalysed by beta-1,3-N-acetylglucosaminyltransferase 5: b3gnt5a (115007538), 115022040.
(2) Lc3Cer => Lc4Cer. UDP-D-galactose + Lc3Cer <=> UDP + Lc4Cer (R06006, EC 2.4.1.86). Catalysed by beta-1,3-galactosyltransferase 1: 115021828, b3galt1b (115026100); beta-1,3-galactosyltransferase 2: 115006181, 115006188, b3galt2 (115007548), b3galt8 (115012979), 115015098, 115022198, 115027107.

## Further reactions
* Lc3Cer => Paragloboside. UDP-D-galactose + Lc3Cer <=> UDP + Paragloboside (R05977, EC 2.4.1.275, 2.4.1.-). Catalysed by beta-1,4-galactosyltransferase 1: 115025593; beta-1,4-galactosyltransferase 2: b4galt2 (115022447); beta-1,4-galactosyltransferase 3: b4galt3 (115011152), 115020755; beta-1,4-galactosyltransferase 4: b4galt4 (115018943).
* Lc4Cer => 3'-isoLM1. CMP-N-acetylneuraminate + Lc4Cer <=> CMP + 3'-isoLM1 (R06153, EC 2.4.3.6). Catalysed by N-acetyllactosaminide alpha-2,3-sialyltransferase (sialyltransferase 6): st3gal3a (115007075), st3gal3b (115022030); beta-galactoside alpha-2,3-sialyltransferase (sialyltransferase 4C): st3gal4 (115017630).
* Paragloboside => nLc5Cer. UDP-N-acetyl-D-glucosamine + Paragloboside <=> UDP + nLc5Cer (R05975, EC 2.4.1.149). Catalysed by N-acetyllactosaminide beta-1,3-N-acetylglucosaminyltransferase: b3gnt2a (115013060), 115015095, 115016822, b3gnt2b (115020183); beta-1,3-N-acetylglucosaminyltransferase 3: b3gnt3 (115007161).
* nLc5Cer => nLc6Cer. UDP-D-galactose + nLc5Cer <=> UDP + nLc6Cer (R06033, EC 2.4.1.-). Catalysed by beta-1,4-galactosyltransferase 1: 115025593; beta-1,4-galactosyltransferase 3: b4galt3, 115020755; beta-1,4-galactosyltransferase 4: b4galt4.
* nLc6Cer => nLc7Cer. UDP-N-acetyl-D-glucosamine + nLc6Cer <=> UDP + nLc7Cer (R05974, EC 2.4.1.149). Catalysed by N-acetyllactosaminide beta-1,3-N-acetylglucosaminyltransferase: b3gnt2a, 115015095, 115016822, b3gnt2b; beta-1,3-N-acetylglucosaminyltransferase 3: b3gnt3.
* VI2Fuc-nLc6 => (Gal)3 (Glc)1 (GlcNAc)2 (LFuc)2 (Cer)1. GDP-L-fucose + VI2Fuc-nLc6 <=> GDP + G00081 (R06076, EC 2.4.1.152). Catalysed by 4-galactosyl-N-acetylglucosaminide 3-alpha-L-fucosyltransferase: fut9a (115027783); galactoside alpha-1,3-fucosyltransferase 4: 115018303.
* (Gal)3 (Glc)1 (GlcNAc)2 (LFuc)2 (Cer)1 => Trifucosyl Lewis y. GDP-L-fucose + G00081 <=> GDP + Trifucosyl Lewis y (R06227, EC 2.4.1.152, 2.4.1.-). Catalysed by 4-galactosyl-N-acetylglucosaminide 3-alpha-L-fucosyltransferase: fut9a; galactoside alpha-1,3-fucosyltransferase 4: 115018303.
* nLc6Cer => V3Fuc-nLc6Cer. GDP-L-fucose + nLc6Cer <=> GDP + V3Fuc-nLc6Cer (R06038, EC 2.4.1.152, 2.4.1.-). Catalysed by 4-galactosyl-N-acetylglucosaminide 3-alpha-L-fucosyltransferase: fut9a; galactoside alpha-1,3-fucosyltransferase 4: 115018303.
* V3Fuc-nLc6Cer => V3Fuc,III3Fuc-nLc6Cer. GDP-L-fucose + V3Fuc-nLc6Cer <=> GDP + V3Fuc,III3Fuc-nLc6Cer (R06221, EC 2.4.1.152, 2.4.1.-). Catalysed by 4-galactosyl-N-acetylglucosaminide 3-alpha-L-fucosyltransferase: fut9a; galactoside alpha-1,3-fucosyltransferase 4: 115018303.
* nLc6Cer => III3Fuc-nLc6Cer. GDP-L-fucose + nLc6Cer <=> GDP + III3Fuc-nLc6Cer (R06230, EC 2.4.1.152, 2.4.1.-). Catalysed by 4-galactosyl-N-acetylglucosaminide 3-alpha-L-fucosyltransferase: fut9a; galactoside alpha-1,3-fucosyltransferase 4: 115018303.
* IV2Fuc-nLc4Cer => III3,IV2Fuc-nLc4Cer. GDP-L-fucose + IV2Fuc-nLc4Cer <=> GDP + III3,IV2Fuc-nLc4Cer (R06095, EC 2.4.1.152, 2.4.1.-). Catalysed by 4-galactosyl-N-acetylglucosaminide 3-alpha-L-fucosyltransferase: fut9a; galactoside alpha-1,3-fucosyltransferase 4: 115018303.
* Paragloboside => III3Fuc-nLc4Cer. GDP-L-fucose + Paragloboside <=> GDP + III3Fuc-nLc4Cer (R06025, EC 2.4.1.152, 2.4.1.-). Catalysed by 4-galactosyl-N-acetylglucosaminide 3-alpha-L-fucosyltransferase: fut9a; galactoside alpha-1,3-fucosyltransferase 4: 115018303.
* Sialyl-3-paragloboside => 3',8'-LD1. CMP-N-acetylneuraminate + Sialyl-3-paragloboside <=> CMP + 3',8'-LD1 (R06032, EC 2.4.3.8). Catalysed by alpha-N-acetylneuraminate alpha-2,8-sialyltransferase (sialyltransferase 8A): st8sia1 (115028360).
* Sialyl-3-paragloboside => IV3NeuAc,III3Fuc-nLc4Cer. GDP-L-fucose + Sialyl-3-paragloboside <=> GDP + IV3NeuAc,III3Fuc-nLc4Cer (R06075, EC 2.4.1.-). Catalysed by galactoside alpha-1,3-fucosyltransferase 4: 115018303; galactoside alpha-1,3-fucosyltransferase 7: 115003954, 115013694, 115013702, fut7 (115016993).
* nLc8Cer => (Gal)4 (Glc)1 (GlcNAc)3 (LFuc)1 (Cer)1. GDP-L-fucose + nLc8Cer <=> GDP + G00084 (R06039, EC 2.4.1.152, 2.4.1.-). Catalysed by 4-galactosyl-N-acetylglucosaminide 3-alpha-L-fucosyltransferase: fut9a; galactoside alpha-1,3-fucosyltransferase 4: 115018303.
* (Gal)4 (Glc)1 (GlcNAc)3 (LFuc)1 (Cer)1 => (Gal)4 (Glc)1 (GlcNAc)3 (LFuc)2 (Cer)1. GDP-L-fucose + G00084 <=> GDP + G00085 (R06222, EC 2.4.1.152, 2.4.1.-). Catalysed by 4-galactosyl-N-acetylglucosaminide 3-alpha-L-fucosyltransferase: fut9a; galactoside alpha-1,3-fucosyltransferase 4: 115018303.
* (Gal)4 (Glc)1 (GlcNAc)3 (LFuc)2 (Cer)1 => (Gal)4 (Glc)1 (GlcNAc)3 (LFuc)3 (Cer)1. GDP-L-fucose + G00085 <=> GDP + G00086 (R06224, EC 2.4.1.152, 2.4.1.-). Catalysed by 4-galactosyl-N-acetylglucosaminide 3-alpha-L-fucosyltransferase: fut9a; galactoside alpha-1,3-fucosyltransferase 4: 115018303.

## Modules complete in this genome
* Glycosphingolipid biosynthesis, lacto-series, LacCer => Lc4Cer (M00070)
* Glycosphingolipid biosynthesis, neolacto-series, LacCer => nLc4Cer (M00071)
